Gluconeogenesis in Drechslerella stenobrocha 248

Class: Carbohydrate biosynthesis. Proteins placed by automatic annotation (unreviewed entries).

Member: triose-phosphate isomerase (EC 5.3.1.1). Genes: DRE_01761 (W7HYG6)
  D-glyceraldehyde 3-phosphate = dihydroxyacetone phosphate [RHEA:18585]
Member: pyruvate carboxylase (EC 6.4.1.1). Genes: DRE_01254 (W7HV16)
  hydrogencarbonate + pyruvate + ATP = oxaloacetate + ADP + phosphate + H(+) [RHEA:20844]
